One subsystem of EMBL GEMs Sediminibacillus halophilus CGMCC 1 6199, a genome-scale metabolic model of Sediminibacillus halophilus CGMCC 1 6199: 6 reactions and 7 genes.
The model file names no subsystems; reactions are grouped by the subsystem or pathway that their identifiers have in BiGG, VMH, KEGG or MetaCyc, so a group may be only a fragment of its pathway.

1. Acetyl CoA C acyltransferase  decanoyl CoA, EC 2.3.1.16
   Acetyl-CoA + Decanoyl CoA <-> 3-Oxododecanoyl-CoA + CoA  (cytosol)
   Genes: WP_074598451.1

2. Acetyl CoA C acyltransferase  dodecanoyl CoA
   Acetyl-CoA + Dodecanoyl CoA n C120CoA <-> 3-Oxotetradecanoyl-CoA + CoA  (cytosol)
   Genes: WP_074598451.1

3. Acyl CoA dehydrogenase  2 methylbutnoyl CoA, EC 1.3.99.2
   O2 + 2 2-Methylbutanoyl-CoA -> 2 H2O + 2 Trans-2-Methylbut-2-enoyl-CoA  (cytosol)
   Genes: WP_074597263.1 or WP_074598450.1 or WP_074599033.1

4. Acyl CoA dehydrogenase  decanoyl CoA, EC 1.1.1, 1.3.99.3
   NAD+ + Decanoyl CoA <-> Trans-Dec-2-enoyl-CoA + H+ + NADH  (cytosol)
   Genes: WP_074599863.1 or WP_074599864.1

5. Acyl CoA dehydrogenase  dodecanoyl CoA
   NAD+ + Dodecanoyl CoA n C120CoA <-> H+ + NADH + Trans Dodec 2 enoyl CoA  (cytosol)
   Genes: WP_074599863.1 or WP_074599864.1

6. 3 hydroxyacyl CoA dehydrogenase
   NAD+ + 3-Hydroxy-2-methylpropanoate -> H+ + NADH + S Methylmalonate semialdehyde  (cytosol)
   Genes: WP_074598452.1

Subsystem: Lipids